Ubiquinone biosynthesis in Hemiprocne comata

Class: Cofactor biosynthesis. Proteins placed by automatic annotation (unreviewed entries).

Member: 4-hydroxybenzoate polyprenyltransferase (EC 2.5.1.39). Genes: Ubiad1 (HEMCOM_R01375, A0A7K9DMK2)
  all-trans-decaprenyl diphosphate + 4-hydroxybenzoate = 4-hydroxy-3-(all-trans-decaprenyl)benzoate + diphosphate [RHEA:44564]
  menadiol + (2E,6E,10E)-geranylgeranyl diphosphate = menaquinol-4 + diphosphate [RHEA:74083]
Other members. Genes: Coq8a (HEMCOM_R01391, A0A7K9CNI1), Coq9 (HEMCOM_R01348, A0A7K9CY60)
